Target: Ttll4
Organism: Rattus norvegicus (translated from human by orthology)
Evidence: text mining, prediction, high-throughput screens or automatic expansion of pathway diagrams; not curated as such by hand
Identifier: D4A331

Text-mined or predicted regulation:
Transcription factors without a cited paper, each regulates transcription of Ttll4: A0A8I5ZMQ8, A6HC66, Egr1, Ets1, Fos, Foxa1, Foxp1, Gata2, Gata3 [PAZAR, DoRothEA confidence D]; A6JL80, A6JX14, A6KIC0, Arid3a, Foxk2, Hbp1, Nfe2l2, Rfx1, Rxra, Tead2, Tgif2, Zfp318, Zhx2 [ReMap, DoRothEA confidence D]; Atf4 [HOCOMOCO, JASPAR, ReMap, DoRothEA confidence C]; E2f4 [ARACNe-GTEx, HOCOMOCO, JASPAR, PAZAR, DoRothEA confidence B]; Etv4, Mbd1 [ARACNe-GTEx, ReMap, DoRothEA confidence C]; Hnf4a, Tfap2c [HOCOMOCO, PAZAR, DoRothEA confidence C]; Mitf [PAZAR, ReMap, DoRothEA confidence B]; Sox13 [JASPAR, ReMap, DoRothEA confidence C]